DTTP biosynthesis in Talaromyces islandicus

Class: Pyrimidine metabolism. Proteins placed by automatic annotation (unreviewed entries).

Member: thymidylate synthase (EC 2.1.1.45). Genes: PISL3812_05107 (A0A0U1LZC5)
  dUMP + (6R)-5,10-methylene-5,6,7,8-tetrahydrofolate = 7,8-dihydrofolate + dTMP [RHEA:12104]
